SapurV1A.0015s0840 targets (part 2 of 6)
Salix purpurea, PlantRegMap

Method: promoter scan with the factor's binding motif, no further support

Genes with the motif in their promoter, continued:
SapurV1A.0960s0080, SapurV1A.0051s0610, SapurV1A.0052s0240, SapurV1A.0157s0210, SapurV1A.0207s0010, SapurV1A.0452s0110, SapurV1A.0012s0120, SapurV1A.0373s0080, SapurV1A.0430s0060, SapurV1A.0984s0080, SapurV1A.2230s0030, SapurV1A.0359s0190, SapurV1A.0053s0180, SapurV1A.0056s0690, SapurV1A.1774s0010, SapurV1A.0237s0430, SapurV1A.0868s0010, SapurV1A.0344s0340, SapurV1A.0857s0110, SapurV1A.0112s0160, SapurV1A.0125s0610, SapurV1A.0005s0170, SapurV1A.0128s0450, SapurV1A.0086s0510, SapurV1A.0124s0400,
SapurV1A.1474s0030, SapurV1A.0867s0070, SapurV1A.0728s0100, SapurV1A.0133s0230, SapurV1A.0082s0260, SapurV1A.0113s0080, SapurV1A.0375s0230, SapurV1A.0554s0070, SapurV1A.0369s0430, SapurV1A.0138s0130, SapurV1A.1213s0030, SapurV1A.0083s0010, SapurV1A.0095s0110, SapurV1A.0099s0180, SapurV1A.0153s0540, SapurV1A.0089s0340, SapurV1A.0250s0370, SapurV1A.0160s0180, SapurV1A.0354s0050, SapurV1A.0052s0290, SapurV1A.1262s0050, SapurV1A.3675s0020, SapurV1A.0956s0110, SapurV1A.0190s0060, SapurV1A.1352s0050,
SapurV1A.0216s0310, SapurV1A.0530s0040, SapurV1A.0023s0260, SapurV1A.0506s0020, SapurV1A.0802s0060, SapurV1A.5356s0010, SapurV1A.0017s0180, SapurV1A.0054s0350, SapurV1A.0050s0530, SapurV1A.0699s0150, SapurV1A.0835s0190, SapurV1A.1460s0090, SapurV1A.0971s0140, SapurV1A.1329s0060, SapurV1A.1793s0020, SapurV1A.0775s0190, SapurV1A.1208s0040, SapurV1A.0075s0170, SapurV1A.0762s0090, SapurV1A.0231s0320, SapurV1A.0498s0230, SapurV1A.0835s0070, SapurV1A.0616s0010, SapurV1A.1588s0040, SapurV1A.0080s0350,
SapurV1A.1111s0080, SapurV1A.0292s0170, SapurV1A.0270s0180, SapurV1A.2811s0010, SapurV1A.1179s0030, SapurV1A.0072s0300, SapurV1A.1368s0060, SapurV1A.1648s0050, SapurV1A.0049s0380, SapurV1A.0156s0160, SapurV1A.2003s0030, SapurV1A.0008s0850, SapurV1A.0762s0050, SapurV1A.3258s0010, SapurV1A.0895s0080, SapurV1A.0133s0280, SapurV1A.0832s0200, SapurV1A.0073s0140, SapurV1A.0492s0150, SapurV1A.1083s0110, SapurV1A.1383s0130, SapurV1A.0094s0320, SapurV1A.0404s0170, SapurV1A.0210s0070, SapurV1A.0093s0090,
SapurV1A.1910s0010, SapurV1A.0351s0200, SapurV1A.0021s0820, SapurV1A.0877s0020, SapurV1A.2100s0020, SapurV1A.0100s0230, SapurV1A.0058s0140, SapurV1A.7276s0010, SapurV1A.0703s0020, SapurV1A.0685s0220, SapurV1A.0885s0100, SapurV1A.3871s0020, SapurV1A.0191s0310, SapurV1A.2959s0010, SapurV1A.0082s0050, SapurV1A.0200s0250, SapurV1A.0349s0050, SapurV1A.0644s0060, SapurV1A.1899s0030, SapurV1A.0801s0150, SapurV1A.0607s0210, SapurV1A.0453s0170, SapurV1A.1412s0110, SapurV1A.0668s0040, SapurV1A.0559s0180,
SapurV1A.0098s0340, SapurV1A.0850s0160, SapurV1A.1151s0130, SapurV1A.0166s0150, SapurV1A.0241s0070, SapurV1A.0365s0070, SapurV1A.0277s0190, SapurV1A.0504s0080, SapurV1A.0180s0210, SapurV1A.0893s0090, SapurV1A.0094s0420, SapurV1A.0918s0110, SapurV1A.0258s0180, SapurV1A.0735s0020, SapurV1A.0055s0060, SapurV1A.0676s0160, SapurV1A.0725s0120, SapurV1A.3207s0020, SapurV1A.0826s0020, SapurV1A.1085s0010, SapurV1A.2186s0020, SapurV1A.6990s0010, SapurV1A.0134s0050, SapurV1A.1123s0040, SapurV1A.0224s0180,
SapurV1A.0368s0190, SapurV1A.2058s0010, SapurV1A.0049s0400, SapurV1A.0531s0040, SapurV1A.0120s0400, SapurV1A.0140s0190, SapurV1A.0403s0070, SapurV1A.0093s0460, SapurV1A.0056s0700, SapurV1A.0209s0320, SapurV1A.0444s0020, SapurV1A.0499s0020, SapurV1A.4500s0010, SapurV1A.1240s0080, SapurV1A.0382s0350, SapurV1A.0339s0020, SapurV1A.0020s0460, SapurV1A.2081s0020, SapurV1A.2120s0010, SapurV1A.0817s0110, SapurV1A.0557s0290, SapurV1A.0798s0110, SapurV1A.0544s0280, SapurV1A.0025s0540, SapurV1A.0927s0040,
SapurV1A.2424s0010, SapurV1A.0437s0060, SapurV1A.0140s0360, SapurV1A.0300s0010, SapurV1A.0142s0430, SapurV1A.0444s0140, SapurV1A.0090s0780, SapurV1A.0133s0160, SapurV1A.1653s0020, SapurV1A.0676s0140, SapurV1A.0834s0140, SapurV1A.2208s0030, SapurV1A.0125s0070, SapurV1A.0056s0780, SapurV1A.0092s0360, SapurV1A.2717s0010, SapurV1A.0554s0090, SapurV1A.0919s0150, SapurV1A.0796s0080, SapurV1A.2073s0010, SapurV1A.1159s0040, SapurV1A.0183s0030, SapurV1A.1911s0010, SapurV1A.1365s0110, SapurV1A.0167s0230,
SapurV1A.1618s0020, SapurV1A.0369s0140, SapurV1A.0353s0160, SapurV1A.0298s0090, SapurV1A.1796s0020, SapurV1A.0130s0040, SapurV1A.2003s0040, SapurV1A.0296s0080, SapurV1A.0808s0220, SapurV1A.0015s1010, SapurV1A.0764s0090, SapurV1A.1388s0050, SapurV1A.6860s0010, SapurV1A.0135s0510, SapurV1A.1939s0040, SapurV1A.0364s0030, SapurV1A.0057s0300, SapurV1A.0507s0050, SapurV1A.0958s0150, SapurV1A.0017s1140, SapurV1A.0001s1770, SapurV1A.1378s0120, SapurV1A.0003s0970, SapurV1A.0001s0490, SapurV1A.1813s0020,
SapurV1A.1222s0030, SapurV1A.1541s0020, SapurV1A.0052s0050, SapurV1A.0295s0330, SapurV1A.0806s0220, SapurV1A.0034s0010, SapurV1A.0192s0200, SapurV1A.1349s0070, SapurV1A.0159s0140, SapurV1A.0071s0700, SapurV1A.0059s0330, SapurV1A.5479s0010, SapurV1A.0376s0020, SapurV1A.0209s0070, SapurV1A.0066s0150, SapurV1A.0122s0410, SapurV1A.0022s0350, SapurV1A.0517s0160, SapurV1A.0066s0290, SapurV1A.0426s0110, SapurV1A.0486s0240, SapurV1A.0563s0020, SapurV1A.0399s0120, SapurV1A.1599s0040, SapurV1A.0927s0070,
SapurV1A.0167s0320, SapurV1A.0014s0650, SapurV1A.2304s0030, SapurV1A.0995s0030, SapurV1A.0241s0140, SapurV1A.0499s0050, SapurV1A.0010s0070, SapurV1A.0040s0180, SapurV1A.0029s0130, SapurV1A.0043s0280, SapurV1A.1821s0020, SapurV1A.0210s0100, SapurV1A.0054s0190, SapurV1A.1656s0070, SapurV1A.0002s0960, SapurV1A.1408s0100, SapurV1A.0110s0370, SapurV1A.0296s0160, SapurV1A.0067s0130, SapurV1A.0071s0110, SapurV1A.0204s0060, SapurV1A.1119s0010, SapurV1A.0480s0190, SapurV1A.0701s0060, SapurV1A.0002s1190,
SapurV1A.0390s0120, SapurV1A.0186s0150, SapurV1A.3779s0010, SapurV1A.1271s0080, SapurV1A.0003s0200, SapurV1A.0050s0480, SapurV1A.0237s0330, SapurV1A.0044s0630, SapurV1A.2732s0010, SapurV1A.0315s0060, SapurV1A.0018s0620, SapurV1A.0664s0100, SapurV1A.0176s0120, SapurV1A.3358s0020, SapurV1A.0298s0050, SapurV1A.0011s0280, SapurV1A.1009s0080, SapurV1A.1101s0040, SapurV1A.0104s0310, SapurV1A.0985s0050, SapurV1A.1023s0130, SapurV1A.0439s0090, SapurV1A.5007s0010, SapurV1A.1776s0020, SapurV1A.0574s0240,
SapurV1A.4363s0010, SapurV1A.0117s0310, SapurV1A.0553s0070, SapurV1A.0184s0330, SapurV1A.3891s0010, SapurV1A.0737s0020, SapurV1A.0237s0310, SapurV1A.0184s0080, SapurV1A.1069s0080, SapurV1A.1694s0120, SapurV1A.0618s0110, SapurV1A.0106s0280, SapurV1A.1188s0020, SapurV1A.0023s0990, SapurV1A.0269s0090, SapurV1A.2215s0010, SapurV1A.0058s0720, SapurV1A.1764s0010, SapurV1A.0004s1300, SapurV1A.3749s0020, SapurV1A.0319s0040, SapurV1A.0597s0080, SapurV1A.0602s0150, SapurV1A.0573s0150, SapurV1A.0278s0280,
SapurV1A.1560s0050, SapurV1A.0173s0060, SapurV1A.0559s0160, SapurV1A.0163s0040, SapurV1A.0035s0200, SapurV1A.1159s0010, SapurV1A.3450s0010, SapurV1A.0941s0050, SapurV1A.0784s0190, SapurV1A.0040s0010, SapurV1A.0125s0460, SapurV1A.0042s0250, SapurV1A.0028s0320, SapurV1A.1568s0050, SapurV1A.0049s0200, SapurV1A.0155s0060, SapurV1A.0156s0010, SapurV1A.1449s0030, SapurV1A.0241s0090, SapurV1A.0222s0260, SapurV1A.1227s0050, SapurV1A.0890s0150, SapurV1A.0781s0040, SapurV1A.0414s0150, SapurV1A.2437s0020,
SapurV1A.0423s0120, SapurV1A.5421s0010, SapurV1A.1245s0020, SapurV1A.0474s0080, SapurV1A.0920s0190, SapurV1A.4167s0010, SapurV1A.0001s2730, SapurV1A.0975s0010, SapurV1A.1148s0030, SapurV1A.2548s0030, SapurV1A.0220s0450, SapurV1A.0222s0130, SapurV1A.0587s0250, SapurV1A.0019s0950, SapurV1A.0122s0290, SapurV1A.1442s0020, SapurV1A.0731s0140, SapurV1A.0726s0020, SapurV1A.0491s0060, SapurV1A.0100s0050, SapurV1A.0862s0010, SapurV1A.0010s1200, SapurV1A.2649s0020, SapurV1A.0326s0070, SapurV1A.4906s0010,
SapurV1A.0190s0120, SapurV1A.0226s0090, SapurV1A.1429s0050, SapurV1A.0145s0060, SapurV1A.0053s0590, SapurV1A.0235s0050, SapurV1A.0666s0040, SapurV1A.3913s0010, SapurV1A.0595s0020, SapurV1A.1427s0070, SapurV1A.0041s0210, SapurV1A.0861s0090, SapurV1A.0942s0020, SapurV1A.0766s0150, SapurV1A.0589s0040, SapurV1A.0570s0030, SapurV1A.0148s0120, SapurV1A.0095s0090, SapurV1A.0015s0680, SapurV1A.0081s0190, SapurV1A.0010s1180, SapurV1A.0111s0200, SapurV1A.0047s0530, SapurV1A.0004s1050, SapurV1A.4087s0010,
SapurV1A.0085s0500, SapurV1A.0185s0040, SapurV1A.0173s0170, SapurV1A.0044s0540, SapurV1A.0956s0130, SapurV1A.0039s0320, SapurV1A.1368s0030, SapurV1A.0494s0050, SapurV1A.0542s0110, SapurV1A.0629s0120, SapurV1A.2047s0010, SapurV1A.0808s0110, SapurV1A.0083s0440, SapurV1A.0072s0260, SapurV1A.0124s0570, SapurV1A.0229s0130, SapurV1A.2748s0010, SapurV1A.0125s0140, SapurV1A.0110s0180, SapurV1A.0168s0360, SapurV1A.0522s0010, SapurV1A.0678s0050, SapurV1A.0090s0480, SapurV1A.0627s0070, SapurV1A.0017s1020,
SapurV1A.2639s0010, SapurV1A.0030s0180, SapurV1A.1827s0020, SapurV1A.0155s0390, SapurV1A.0626s0240, SapurV1A.0458s0260, SapurV1A.0263s0110, SapurV1A.1916s0060, SapurV1A.0041s0710, SapurV1A.0206s0400, SapurV1A.1638s0040, SapurV1A.0062s0360, SapurV1A.0394s0220, SapurV1A.0518s0080, SapurV1A.0142s0060, SapurV1A.2388s0030, SapurV1A.0499s0200, SapurV1A.0905s0060, SapurV1A.0595s0110, SapurV1A.2535s0030, SapurV1A.0860s0030, SapurV1A.0474s0250, SapurV1A.0011s0590, SapurV1A.0263s0220, SapurV1A.0279s0350,
SapurV1A.0089s0140, SapurV1A.0962s0150, SapurV1A.0181s0260, SapurV1A.4849s0010, SapurV1A.1188s0030, SapurV1A.3543s0020, SapurV1A.0196s0320, SapurV1A.0198s0390, SapurV1A.0114s0190, SapurV1A.0053s0270, SapurV1A.1771s0040, SapurV1A.1176s0160, SapurV1A.0036s0950, SapurV1A.1916s0020, SapurV1A.0261s0100, SapurV1A.1638s0100, SapurV1A.0108s0070, SapurV1A.0176s0270, SapurV1A.0017s0430, SapurV1A.1320s0080, SapurV1A.0064s0150, SapurV1A.1419s0030, SapurV1A.0654s0020, SapurV1A.1741s0050, SapurV1A.0026s0050,
SapurV1A.0404s0010, SapurV1A.0105s0160, SapurV1A.1481s0050, SapurV1A.0321s0200, SapurV1A.0001s1280, SapurV1A.0353s0120, SapurV1A.0418s0230, SapurV1A.0677s0160, SapurV1A.0006s0260, SapurV1A.0404s0030, SapurV1A.0411s0310, SapurV1A.0958s0060, SapurV1A.1176s0040, SapurV1A.1070s0190, SapurV1A.2778s0010, SapurV1A.0593s0060, SapurV1A.0354s0220, SapurV1A.0141s0150, SapurV1A.0133s0130, SapurV1A.1618s0040, SapurV1A.1038s0120, SapurV1A.2542s0010, SapurV1A.0001s2350, SapurV1A.0698s0050, SapurV1A.0299s0280,
SapurV1A.1197s0050, SapurV1A.0437s0090, SapurV1A.0135s0280, SapurV1A.1486s0120, SapurV1A.0272s0280, SapurV1A.0815s0040, SapurV1A.0734s0080, SapurV1A.1622s0030, SapurV1A.6945s0010, SapurV1A.1306s0010, SapurV1A.2369s0030, SapurV1A.2801s0010, SapurV1A.0952s0010, SapurV1A.0567s0070, SapurV1A.0511s0090, SapurV1A.0087s0280, SapurV1A.2210s0020, SapurV1A.1278s0040, SapurV1A.0393s0090, SapurV1A.1898s0040, SapurV1A.0217s0050, SapurV1A.0489s0220, SapurV1A.0005s1290, SapurV1A.5720s0010, SapurV1A.0561s0250,
SapurV1A.0666s0090, SapurV1A.1284s0070, SapurV1A.1615s0070, SapurV1A.2660s0010, SapurV1A.0272s0040, SapurV1A.0129s0190, SapurV1A.3422s0020, SapurV1A.0148s0170, SapurV1A.1757s0010, SapurV1A.0101s0290, SapurV1A.0104s0220, SapurV1A.1483s0030, SapurV1A.0005s0290, SapurV1A.0805s0100, SapurV1A.1971s0010, SapurV1A.0648s0130, SapurV1A.0456s0130, SapurV1A.0416s0100, SapurV1A.0321s0250, SapurV1A.0364s0290, SapurV1A.0104s0300, SapurV1A.0008s1020, SapurV1A.1730s0050, SapurV1A.0010s0160, SapurV1A.0550s0220,
SapurV1A.1415s0050, SapurV1A.1137s0030, SapurV1A.0012s0460, SapurV1A.0942s0110, SapurV1A.1162s0010, SapurV1A.1942s0020, SapurV1A.0697s0070, SapurV1A.0472s0040, SapurV1A.0011s0780, SapurV1A.0338s0220, SapurV1A.0464s0190, SapurV1A.0148s0080, SapurV1A.0188s0050, SapurV1A.0310s0070, SapurV1A.0594s0120, SapurV1A.0114s0110, SapurV1A.2753s0030, SapurV1A.2715s0030, SapurV1A.0058s0060, SapurV1A.0378s0010, SapurV1A.0119s0520, SapurV1A.0773s0140, SapurV1A.0534s0040, SapurV1A.0063s0040, SapurV1A.0372s0260,
SapurV1A.0823s0160, SapurV1A.0770s0080, SapurV1A.0958s0180, SapurV1A.2611s0020, SapurV1A.1032s0080, SapurV1A.1238s0070, SapurV1A.0085s0050, SapurV1A.0034s0420, SapurV1A.1268s0060, SapurV1A.0763s0110, SapurV1A.0021s0970, SapurV1A.0467s0090, SapurV1A.0352s0250, SapurV1A.0001s0310, SapurV1A.0448s0040, SapurV1A.0135s0460, SapurV1A.0709s0040, SapurV1A.0342s0170, SapurV1A.0202s0260, SapurV1A.0743s0040, SapurV1A.0517s0140, SapurV1A.0507s0010, SapurV1A.1144s0150, SapurV1A.0052s0830, SapurV1A.0125s0390,
SapurV1A.0110s0170, SapurV1A.0251s0220, SapurV1A.1428s0070, SapurV1A.4425s0010, SapurV1A.1332s0070, SapurV1A.0382s0010, SapurV1A.0072s0390, SapurV1A.0260s0250, SapurV1A.0093s0340, SapurV1A.1094s0050, SapurV1A.3964s0010, SapurV1A.0065s0280, SapurV1A.0059s0460, SapurV1A.2868s0040, SapurV1A.0051s0650, SapurV1A.0618s0030, SapurV1A.4404s0010, SapurV1A.0193s0080, SapurV1A.0327s0130, SapurV1A.0006s1090, SapurV1A.0213s0030, SapurV1A.0077s0320, SapurV1A.0499s0150, SapurV1A.0105s0240, SapurV1A.1391s0090,
SapurV1A.0044s0390, SapurV1A.0040s0100, SapurV1A.0128s0390, SapurV1A.4372s0020, SapurV1A.0533s0210, SapurV1A.0045s0490, SapurV1A.0052s0790, SapurV1A.0012s0820, SapurV1A.0464s0160, SapurV1A.0500s0180, SapurV1A.0056s0770, SapurV1A.1254s0070, SapurV1A.0061s0600, SapurV1A.0046s0040, SapurV1A.0493s0090, SapurV1A.2313s0020, SapurV1A.1023s0010, SapurV1A.1693s0010, SapurV1A.2583s0010, SapurV1A.0082s0440, SapurV1A.1779s0030, SapurV1A.1462s0020, SapurV1A.0172s0110, SapurV1A.0893s0070, SapurV1A.0620s0080,
SapurV1A.0363s0240, SapurV1A.0420s0250, SapurV1A.1313s0080, SapurV1A.0810s0130, SapurV1A.0642s0030, SapurV1A.0557s0100, SapurV1A.0088s0130, SapurV1A.0419s0270, SapurV1A.0149s0010, SapurV1A.3896s0010, SapurV1A.0043s0410, SapurV1A.0557s0070, SapurV1A.0035s0450, SapurV1A.0406s0010, SapurV1A.0396s0170, SapurV1A.0100s0200, SapurV1A.0228s0310, SapurV1A.0188s0290, SapurV1A.0805s0120, SapurV1A.0220s0060, SapurV1A.0488s0140, SapurV1A.0125s0300, SapurV1A.0019s0810, SapurV1A.0695s0010, SapurV1A.0909s0130,
SapurV1A.1212s0160, SapurV1A.0453s0080, SapurV1A.3526s0010, SapurV1A.1196s0070, SapurV1A.2405s0010, SapurV1A.0417s0070, SapurV1A.1576s0020, SapurV1A.0490s0090, SapurV1A.3622s0010, SapurV1A.0394s0110, SapurV1A.0306s0130, SapurV1A.1295s0030, SapurV1A.0184s0370, SapurV1A.0164s0120, SapurV1A.0575s0110, SapurV1A.0460s0190, SapurV1A.0365s0080, SapurV1A.3818s0010, SapurV1A.0029s0770, SapurV1A.0015s0360, SapurV1A.0548s0060, SapurV1A.1200s0060, SapurV1A.1899s0010, SapurV1A.0208s0270, SapurV1A.0243s0380,
SapurV1A.1540s0020, SapurV1A.0338s0110, SapurV1A.0025s0020, SapurV1A.0451s0140, SapurV1A.1177s0060, SapurV1A.1229s0070, SapurV1A.0543s0070, SapurV1A.2948s0010, SapurV1A.3394s0020, SapurV1A.0860s0050, SapurV1A.1734s0030, SapurV1A.1047s0010, SapurV1A.0214s0440, SapurV1A.0385s0080, SapurV1A.2313s0030, SapurV1A.4765s0010, SapurV1A.0751s0020, SapurV1A.0064s0080, SapurV1A.1676s0070, SapurV1A.0773s0090, SapurV1A.0016s1020, SapurV1A.1006s0010, SapurV1A.0744s0050, SapurV1A.0270s0020, SapurV1A.0218s0520,
SapurV1A.1636s0040, SapurV1A.1240s0060, SapurV1A.0489s0170, SapurV1A.0909s0040, SapurV1A.0406s0250, SapurV1A.5001s0010, SapurV1A.0444s0210, SapurV1A.0247s0050, SapurV1A.0210s0040, SapurV1A.0418s0070, SapurV1A.0121s0040, SapurV1A.0219s0250, SapurV1A.3661s0010, SapurV1A.3903s0020, SapurV1A.0001s1970, SapurV1A.0006s0850, SapurV1A.0023s0750, SapurV1A.0066s0210, SapurV1A.0345s0160, SapurV1A.1297s0010, SapurV1A.0108s0230, SapurV1A.2421s0060, SapurV1A.0091s0370, SapurV1A.0716s0020, SapurV1A.0099s0060,
SapurV1A.0188s0280, SapurV1A.1305s0030, SapurV1A.0004s0700, SapurV1A.0023s0570, SapurV1A.0026s0170, SapurV1A.0001s2090, SapurV1A.0218s0050, SapurV1A.0141s0230, SapurV1A.0105s0400, SapurV1A.4698s0010, SapurV1A.0041s0150, SapurV1A.0088s0020, SapurV1A.0580s0230, SapurV1A.0348s0340, SapurV1A.0065s0610, SapurV1A.0027s0100, SapurV1A.0711s0080, SapurV1A.0023s0430, SapurV1A.0021s0740, SapurV1A.0017s0040, SapurV1A.0233s0350, SapurV1A.8654s0010, SapurV1A.1060s0060, SapurV1A.0004s1220, SapurV1A.0979s0020,
SapurV1A.3443s0010, SapurV1A.0254s0110, SapurV1A.1159s0050, SapurV1A.1105s0080, SapurV1A.2939s0030, SapurV1A.1312s0030, SapurV1A.0027s0980, SapurV1A.0093s0080, SapurV1A.0888s0150, SapurV1A.0079s0400, SapurV1A.0008s1120, SapurV1A.0419s0110, SapurV1A.1151s0010, SapurV1A.0333s0370, SapurV1A.0561s0320, SapurV1A.0255s0290, SapurV1A.0552s0040, SapurV1A.0726s0120, SapurV1A.0605s0090, SapurV1A.0034s0400, SapurV1A.0029s0580, SapurV1A.3114s0010, SapurV1A.0344s0360, SapurV1A.0480s0270, SapurV1A.1761s0020,
SapurV1A.1412s0070, SapurV1A.3890s0010, SapurV1A.0057s0460, SapurV1A.0619s0130, SapurV1A.0026s0270, SapurV1A.1239s0060, SapurV1A.0459s0040, SapurV1A.0607s0110, SapurV1A.1531s0040, SapurV1A.0274s0030, SapurV1A.2080s0020, SapurV1A.0289s0220, SapurV1A.0662s0140, SapurV1A.0051s0070, SapurV1A.1169s0050, SapurV1A.1817s0010, SapurV1A.0056s0750, SapurV1A.2434s0020, SapurV1A.0559s0320, SapurV1A.0114s0500, SapurV1A.1806s0020, SapurV1A.0939s0030, SapurV1A.0426s0090, SapurV1A.3386s0040, SapurV1A.0449s0070,
SapurV1A.5283s0010, SapurV1A.0317s0350, SapurV1A.0481s0010, SapurV1A.0699s0060, SapurV1A.0056s0330, SapurV1A.0228s0280, SapurV1A.0442s0250, SapurV1A.0266s0370, SapurV1A.2604s0010, SapurV1A.0534s0250, SapurV1A.1168s0020, SapurV1A.0575s0100, SapurV1A.1363s0030, SapurV1A.0535s0030, SapurV1A.0147s0120, SapurV1A.0514s0130, SapurV1A.0192s0150, SapurV1A.1106s0060, SapurV1A.0332s0160, SapurV1A.0450s0220, SapurV1A.0636s0150, SapurV1A.0009s0480, SapurV1A.0192s0110, SapurV1A.0082s0070, SapurV1A.0140s0400,
SapurV1A.0643s0120, SapurV1A.1415s0060, SapurV1A.2141s0020, SapurV1A.1375s0040, SapurV1A.1242s0050, SapurV1A.0308s0110, SapurV1A.4471s0010, SapurV1A.0283s0270, SapurV1A.0227s0010, SapurV1A.0911s0090, SapurV1A.0368s0040, SapurV1A.1355s0080, SapurV1A.0146s0210, SapurV1A.0843s0140, SapurV1A.0860s0170, SapurV1A.0235s0120, SapurV1A.3282s0010, SapurV1A.0410s0170, SapurV1A.0923s0170, SapurV1A.0176s0170, SapurV1A.0249s0030, SapurV1A.0119s0100, SapurV1A.0569s0040, SapurV1A.1506s0050, SapurV1A.0059s0720,
SapurV1A.2907s0020, SapurV1A.0388s0030, SapurV1A.0174s0010, SapurV1A.0469s0160, SapurV1A.0248s0300, SapurV1A.0065s0270, SapurV1A.0858s0150, SapurV1A.0106s0290, SapurV1A.0006s0860, SapurV1A.1881s0020, SapurV1A.0540s0060, SapurV1A.0314s0310, SapurV1A.1220s0010, SapurV1A.0071s0390, SapurV1A.0334s0080, SapurV1A.0621s0070, SapurV1A.1060s0040, SapurV1A.0811s0130, SapurV1A.0220s0270, SapurV1A.5433s0010, SapurV1A.0384s0010, SapurV1A.1330s0020, SapurV1A.1104s0050, SapurV1A.0555s0030, SapurV1A.0441s0010,
SapurV1A.0252s0200, SapurV1A.0436s0100, SapurV1A.1671s0090, SapurV1A.0737s0060, SapurV1A.0047s0380, SapurV1A.1733s0050, SapurV1A.0281s0280, SapurV1A.0051s0120, SapurV1A.0006s1360, SapurV1A.0493s0260, SapurV1A.0593s0080, SapurV1A.1002s0070, SapurV1A.0063s0660, SapurV1A.0260s0080, SapurV1A.0218s0150, SapurV1A.0177s0070, SapurV1A.0584s0010, SapurV1A.0645s0010, SapurV1A.2873s0020, SapurV1A.0248s0060, SapurV1A.0075s0190, SapurV1A.0943s0040, SapurV1A.2921s0020, SapurV1A.0047s0410, SapurV1A.0171s0430,
SapurV1A.0228s0010, SapurV1A.0060s0190, SapurV1A.0070s0580, SapurV1A.0032s0350, SapurV1A.4255s0010, SapurV1A.0538s0110, SapurV1A.0140s0440, SapurV1A.0668s0180, SapurV1A.1349s0110, SapurV1A.0212s0170, SapurV1A.0330s0170, SapurV1A.0626s0250, SapurV1A.0471s0080, SapurV1A.0874s0030, SapurV1A.0025s0410, SapurV1A.3469s0020, SapurV1A.0164s0290, SapurV1A.1043s0080, SapurV1A.0925s0140, SapurV1A.1939s0050, SapurV1A.3201s0010, SapurV1A.1290s0090, SapurV1A.0113s0030, SapurV1A.0697s0020, SapurV1A.0306s0110,
SapurV1A.0202s0100, SapurV1A.0215s0100, SapurV1A.0404s0280, SapurV1A.0183s0250, SapurV1A.0284s0060, SapurV1A.0012s0560, SapurV1A.4209s0010, SapurV1A.0074s0020, SapurV1A.2947s0040, SapurV1A.1148s0020, SapurV1A.0569s0140, SapurV1A.0152s0360, SapurV1A.0347s0220, SapurV1A.0011s0510, SapurV1A.0034s0570, SapurV1A.0290s0100, SapurV1A.0384s0250, SapurV1A.1672s0040, SapurV1A.4345s0020, SapurV1A.0005s0770, SapurV1A.1030s0070, SapurV1A.1367s0010, SapurV1A.1726s0030, SapurV1A.1221s0060, SapurV1A.2244s0020,
SapurV1A.1752s0070, SapurV1A.0184s0020, SapurV1A.0374s0260, SapurV1A.0693s0150, SapurV1A.3594s0010, SapurV1A.1200s0120, SapurV1A.0766s0040, SapurV1A.0402s0170, SapurV1A.0015s0510, SapurV1A.4748s0010, SapurV1A.2044s0010, SapurV1A.0070s0490, SapurV1A.0472s0230, SapurV1A.2733s0010, SapurV1A.0102s0170, SapurV1A.0271s0040, SapurV1A.0969s0020, SapurV1A.0218s0040, SapurV1A.0291s0070, SapurV1A.1290s0100, SapurV1A.0270s0050, SapurV1A.0075s0110, SapurV1A.1464s0110, SapurV1A.0252s0120, SapurV1A.0299s0270,
SapurV1A.1177s0030, SapurV1A.0729s0260, SapurV1A.5961s0010, SapurV1A.0029s0160, SapurV1A.0151s0110, SapurV1A.0326s0420, SapurV1A.0773s0060, SapurV1A.0163s0300, SapurV1A.0128s0430, SapurV1A.0032s0500, SapurV1A.0070s0170, SapurV1A.0733s0050, SapurV1A.0262s0060, SapurV1A.2567s0010, SapurV1A.0067s0540, SapurV1A.0097s0180, SapurV1A.0008s0770, SapurV1A.0863s0040, SapurV1A.0468s0340, SapurV1A.2985s0020, SapurV1A.0389s0340, SapurV1A.0948s0050, SapurV1A.1225s0120, SapurV1A.3440s0020, SapurV1A.5175s0010,
SapurV1A.1303s0100, SapurV1A.2913s0010, SapurV1A.0485s0060, SapurV1A.0487s0280, SapurV1A.0168s0260, SapurV1A.0625s0050, SapurV1A.0432s0010, SapurV1A.0020s0300, SapurV1A.0827s0010, SapurV1A.4250s0010, SapurV1A.0277s0090, SapurV1A.0177s0330, SapurV1A.0585s0040, SapurV1A.0784s0050, SapurV1A.1324s0020, SapurV1A.0684s0080, SapurV1A.0462s0100, SapurV1A.0128s0250, SapurV1A.0006s0610, SapurV1A.0836s0110, SapurV1A.0294s0080, SapurV1A.0637s0160, SapurV1A.0010s1030, SapurV1A.1508s0050, SapurV1A.0003s1010,
SapurV1A.0115s0460, SapurV1A.0925s0110, SapurV1A.0088s0560, SapurV1A.0101s0460, SapurV1A.0082s0330, SapurV1A.0156s0080, SapurV1A.0663s0040, SapurV1A.0009s1400, SapurV1A.0746s0010, SapurV1A.1141s0040, SapurV1A.0016s1210, SapurV1A.1083s0120, SapurV1A.0100s0190, SapurV1A.0053s0290, SapurV1A.0004s0020, SapurV1A.0081s0210, SapurV1A.0211s0070, SapurV1A.0326s0300, SapurV1A.1060s0080, SapurV1A.0113s0350, SapurV1A.0875s0030, SapurV1A.1851s0050, SapurV1A.2260s0020, SapurV1A.0478s0080, SapurV1A.0464s0060,
SapurV1A.0863s0120, SapurV1A.0200s0220, SapurV1A.0023s0530, SapurV1A.0758s0010, SapurV1A.0458s0350, SapurV1A.0253s0140, SapurV1A.0140s0180, SapurV1A.0036s1170, SapurV1A.0061s0430, SapurV1A.1376s0060, SapurV1A.0867s0160, SapurV1A.0320s0070, SapurV1A.4120s0010, SapurV1A.0124s0130, SapurV1A.0850s0010, SapurV1A.0999s0030, SapurV1A.0984s0040, SapurV1A.0529s0040, SapurV1A.0208s0020, SapurV1A.0050s0060, SapurV1A.3012s0020, SapurV1A.2287s0010, SapurV1A.0022s0150, SapurV1A.0059s0010, SapurV1A.0781s0090,
SapurV1A.0825s0080, SapurV1A.0454s0160, SapurV1A.0211s0090, SapurV1A.0478s0190, SapurV1A.1034s0070, SapurV1A.1505s0020, SapurV1A.0747s0100, SapurV1A.2108s0030, SapurV1A.0178s0070, SapurV1A.0013s0930, SapurV1A.2231s0010, SapurV1A.0415s0070, SapurV1A.0305s0120, SapurV1A.0989s0060, SapurV1A.0923s0150, SapurV1A.0956s0070, SapurV1A.0194s0120, SapurV1A.0850s0100, SapurV1A.0516s0100, SapurV1A.0118s0280, SapurV1A.0444s0250, SapurV1A.1114s0030, SapurV1A.0072s0120, SapurV1A.0892s0090, SapurV1A.2224s0020,
SapurV1A.0043s0200, SapurV1A.0792s0120, SapurV1A.2609s0010, SapurV1A.0063s0150, SapurV1A.0831s0010, SapurV1A.0308s0270, SapurV1A.0299s0030, SapurV1A.0016s0820, SapurV1A.0184s0460, SapurV1A.1442s0060, SapurV1A.2146s0020, SapurV1A.0877s0010, SapurV1A.0031s0070, SapurV1A.2735s0030, SapurV1A.1004s0020, SapurV1A.1248s0010, SapurV1A.0278s0160, SapurV1A.1480s0080, SapurV1A.0012s0700, SapurV1A.0041s0110, SapurV1A.0585s0090, SapurV1A.0481s0020, SapurV1A.2716s0020, SapurV1A.0568s0030, SapurV1A.2603s0010,
SapurV1A.1051s0010, SapurV1A.1188s0100, SapurV1A.0192s0010, SapurV1A.0039s0700, SapurV1A.2735s0020, SapurV1A.2445s0010, SapurV1A.0289s0130, SapurV1A.0004s0110, SapurV1A.0459s0060, SapurV1A.1117s0050, SapurV1A.1122s0040, SapurV1A.0250s0080, SapurV1A.1483s0020, SapurV1A.1252s0020, SapurV1A.0120s0380, SapurV1A.0498s0050, SapurV1A.0115s0170, SapurV1A.0188s0030, SapurV1A.0810s0180, SapurV1A.0218s0290, SapurV1A.0888s0040, SapurV1A.0090s0290, SapurV1A.0117s0150, SapurV1A.0110s0070, SapurV1A.0690s0020,
SapurV1A.0499s0010, SapurV1A.0657s0060, SapurV1A.0201s0270, SapurV1A.1487s0030, SapurV1A.0466s0010, SapurV1A.0542s0140, SapurV1A.0499s0060, SapurV1A.0142s0070, SapurV1A.0251s0280, SapurV1A.1062s0010, SapurV1A.0823s0190, SapurV1A.5672s0010, SapurV1A.0185s0260, SapurV1A.0477s0090, SapurV1A.7175s0010, SapurV1A.2247s0020, SapurV1A.0404s0090, SapurV1A.1501s0010, SapurV1A.0062s0440, SapurV1A.0525s0250, SapurV1A.0800s0110, SapurV1A.1651s0020, SapurV1A.0073s0020, SapurV1A.0163s0320, SapurV1A.0086s0070,
SapurV1A.0158s0520, SapurV1A.0086s0710, SapurV1A.0523s0230, SapurV1A.0227s0080, SapurV1A.0937s0020, SapurV1A.0014s0560, SapurV1A.0330s0200, SapurV1A.0578s0130, SapurV1A.0048s0220, SapurV1A.1741s0030, SapurV1A.0180s0220, SapurV1A.0441s0290, SapurV1A.0113s0270, SapurV1A.0172s0340, SapurV1A.0162s0080, SapurV1A.2990s0020, SapurV1A.0305s0060, SapurV1A.0010s0120, SapurV1A.0378s0060, SapurV1A.2070s0010, SapurV1A.2662s0030, SapurV1A.2078s0010, SapurV1A.0094s0030, SapurV1A.0039s0040, SapurV1A.0743s0050,
SapurV1A.0090s0150, SapurV1A.0761s0040, SapurV1A.0217s0180, SapurV1A.0010s1110, SapurV1A.0015s0530, SapurV1A.0017s0680, SapurV1A.0165s0200, SapurV1A.1941s0020, SapurV1A.1998s0020, SapurV1A.0006s0730, SapurV1A.0186s0340, SapurV1A.1531s0010, SapurV1A.0606s0070, SapurV1A.0346s0010, SapurV1A.0428s0140, SapurV1A.0095s0520, SapurV1A.0189s0130, SapurV1A.1274s0070, SapurV1A.0102s0180, SapurV1A.0960s0070, SapurV1A.0006s0140, SapurV1A.0113s0210, SapurV1A.0013s0580, SapurV1A.0502s0030, SapurV1A.0065s0360,
SapurV1A.0314s0110, SapurV1A.0527s0290, SapurV1A.1740s0010, SapurV1A.0485s0210, SapurV1A.1115s0060, SapurV1A.5141s0010, SapurV1A.0331s0190, SapurV1A.0132s0230, SapurV1A.0230s0280, SapurV1A.2949s0010, SapurV1A.1219s0040, SapurV1A.0254s0050, SapurV1A.1098s0120, SapurV1A.0460s0040, SapurV1A.0023s0910, SapurV1A.0483s0110, SapurV1A.0107s0010, SapurV1A.0184s0220, SapurV1A.1673s0020, SapurV1A.0404s0240, SapurV1A.0219s0050, SapurV1A.2100s0010, SapurV1A.1761s0050, SapurV1A.1927s0020, SapurV1A.0869s0210,
SapurV1A.0181s0130, SapurV1A.0289s0310, SapurV1A.1694s0100, SapurV1A.0007s0140, SapurV1A.0068s0530, SapurV1A.0298s0150, SapurV1A.0050s0150, SapurV1A.0096s0300, SapurV1A.0099s0360, SapurV1A.1080s0020, SapurV1A.0923s0190, SapurV1A.1130s0060, SapurV1A.0886s0110, SapurV1A.0078s0370, SapurV1A.0082s0430, SapurV1A.1120s0060, SapurV1A.0172s0060, SapurV1A.0142s0450, SapurV1A.0079s0360, SapurV1A.0615s0150, SapurV1A.0095s0100, SapurV1A.0175s0050, SapurV1A.0928s0040, SapurV1A.0288s0210, SapurV1A.0172s0240,
SapurV1A.2027s0040, SapurV1A.0389s0160, SapurV1A.0086s0650, SapurV1A.1469s0010, SapurV1A.0685s0200, SapurV1A.0289s0180, SapurV1A.0220s0480, SapurV1A.0903s0050, SapurV1A.0015s0990, SapurV1A.0143s0060, SapurV1A.0233s0220, SapurV1A.2484s0010, SapurV1A.3148s0010, SapurV1A.0093s0440, SapurV1A.0061s0320, SapurV1A.0205s0040, SapurV1A.0042s0010, SapurV1A.1268s0050, SapurV1A.0825s0130, SapurV1A.0099s0240, SapurV1A.0276s0020, SapurV1A.0027s0740, SapurV1A.0534s0010, SapurV1A.0162s0050, SapurV1A.0478s0210,
SapurV1A.0008s0940, SapurV1A.0998s0050, SapurV1A.2194s0030, SapurV1A.0508s0040, SapurV1A.0058s0070, SapurV1A.0177s0140, SapurV1A.1430s0050, SapurV1A.0083s0520, SapurV1A.0669s0030, SapurV1A.1355s0140, SapurV1A.1533s0090, SapurV1A.0773s0080, SapurV1A.0189s0210, SapurV1A.0006s0270, SapurV1A.0670s0060, SapurV1A.0292s0040, SapurV1A.1356s0020, SapurV1A.1756s0040, SapurV1A.0389s0280, SapurV1A.0220s0320, SapurV1A.0050s0370, SapurV1A.0149s0170, SapurV1A.2292s0040, SapurV1A.0291s0130, SapurV1A.0356s0150,
SapurV1A.0324s0220, SapurV1A.0157s0130, SapurV1A.2602s0010, SapurV1A.0306s0030, SapurV1A.0402s0080, SapurV1A.0192s0360, SapurV1A.0080s0160, SapurV1A.0019s0660, SapurV1A.0458s0070, SapurV1A.0165s0060, SapurV1A.0194s0250, SapurV1A.2529s0010, SapurV1A.0095s0310, SapurV1A.2005s0040, SapurV1A.0058s0610, SapurV1A.0760s0150, SapurV1A.0125s0180, SapurV1A.0237s0420, SapurV1A.0013s0330, SapurV1A.0302s0010, SapurV1A.0792s0020, SapurV1A.0557s0180, SapurV1A.0394s0280, SapurV1A.0643s0180, SapurV1A.6416s0020,
SapurV1A.0413s0080, SapurV1A.0802s0240, SapurV1A.0005s1390, SapurV1A.0287s0160, SapurV1A.0187s0060, SapurV1A.0708s0020, SapurV1A.1417s0040, SapurV1A.0495s0100, SapurV1A.0083s0060, SapurV1A.0336s0060, SapurV1A.3764s0010, SapurV1A.0043s0380, SapurV1A.0015s0420, SapurV1A.0082s0180, SapurV1A.0264s0340, SapurV1A.5612s0010, SapurV1A.0608s0220, SapurV1A.0385s0100, SapurV1A.0290s0080, SapurV1A.0342s0090, SapurV1A.2013s0020, SapurV1A.0163s0260, SapurV1A.0002s0020, SapurV1A.0122s0400, SapurV1A.0095s0620,
SapurV1A.0709s0210, SapurV1A.0970s0110, SapurV1A.0415s0220, SapurV1A.0187s0230, SapurV1A.0156s0100, SapurV1A.1578s0020, SapurV1A.1111s0030, SapurV1A.0123s0310, SapurV1A.1624s0030, SapurV1A.1156s0040, SapurV1A.0198s0450, SapurV1A.0001s2420, SapurV1A.0158s0180, SapurV1A.0970s0050, SapurV1A.0489s0140, SapurV1A.4702s0010, SapurV1A.0070s0520, SapurV1A.0122s0390, SapurV1A.0111s0250, SapurV1A.1071s0090, SapurV1A.0002s0270, SapurV1A.2085s0030, SapurV1A.0006s0950, SapurV1A.0489s0040, SapurV1A.0043s0350,
SapurV1A.0032s0620, SapurV1A.0578s0100, SapurV1A.3182s0010, SapurV1A.0125s0440, SapurV1A.3234s0010, SapurV1A.1623s0070, SapurV1A.1389s0070, SapurV1A.1609s0010, SapurV1A.0086s0550, SapurV1A.1286s0080, SapurV1A.1948s0010, SapurV1A.0246s0170, SapurV1A.0755s0210, SapurV1A.0446s0170, SapurV1A.0114s0120, SapurV1A.2340s0020, SapurV1A.0114s0580, SapurV1A.0251s0230, SapurV1A.0971s0150, SapurV1A.1469s0080, SapurV1A.0021s0060, SapurV1A.0012s0410, SapurV1A.0665s0040, SapurV1A.0383s0160, SapurV1A.0093s0100
